Organism: Kitasatospora acidiphila. Proteins placed by automatic annotation (unreviewed entries).

Sub-pathway: (S)-tetrahydrodipicolinate from L-aspartate
Step 1 of 4: aspartate kinase (EC 2.7.2.4). Genes: E6W39_23175 (A0A540W6M8)
  L-aspartate + ATP = 4-phospho-L-aspartate + ADP [RHEA:23776]
Step 2 of 4: aspartate-semialdehyde dehydrogenase (EC 1.2.1.11). Genes: asd (E6W39_30835, A0A540W9Y5)
  L-aspartate 4-semialdehyde + phosphate + NADP(+) = 4-phospho-L-aspartate + NADPH + H(+) [RHEA:24284]
Step 3 of 4: 4-hydroxy-tetrahydrodipicolinate synthase (EC 4.3.3.7). Genes: dapA (E6W39_27900, A0A540W8N4), dapA (E6W39_30830, A0A540W9Y0)
  L-aspartate 4-semialdehyde + pyruvate = (2S,4S)-4-hydroxy-2,3,4,5-tetrahydrodipicolinate + H2O + H(+) [RHEA:34171]
Step 4 of 4: 4-hydroxy-tetrahydrodipicolinate reductase (EC 1.17.1.8). Genes: dapB (E6W39_27885, A0A540W8K1)
  (S)-2,3,4,5-tetrahydrodipicolinate + NADP(+) + H2O = (2S,4S)-4-hydroxy-2,3,4,5-tetrahydrodipicolinate + NADPH + H(+) [RHEA:35331]
  (S)-2,3,4,5-tetrahydrodipicolinate + NAD(+) + H2O = (2S,4S)-4-hydroxy-2,3,4,5-tetrahydrodipicolinate + NADH + H(+) [RHEA:35323]

Sub-pathway: LL-2,6-diaminopimelate from (S)-tetrahydrodipicolinate (succinylase route)
Step 1 of 3: 2,3,4,5-tetrahydropyridine-2,6-dicarboxylate N-succinyltransferase (EC 2.3.1.117). Genes: dapD (E6W39_28010, A0A540WAF5)
  (S)-2,3,4,5-tetrahydrodipicolinate + succinyl-CoA + H2O = (S)-2-succinylamino-6-oxoheptanedioate + CoA [RHEA:17325]

Sub-pathway: DL-2,6-diaminopimelate from LL-2,6-diaminopimelate
Step 1 of 1: diaminopimelate epimerase (EC 5.1.1.7). Genes: dapF (E6W39_14690, A0A540W2S7)
  (2S,6S)-2,6-diaminopimelate = meso-2,6-diaminopimelate [RHEA:15393]

Sub-pathway: L-lysine from DL-2,6-diaminopimelate
Step 1 of 1: diaminopimelate decarboxylase (EC 4.1.1.20). Genes: lysA (E6W39_33955, A0A540WBB9)
  meso-2,6-diaminopimelate + H(+) = L-lysine + CO2 [RHEA:15101]

Pathway: L-lysine biosynthesis via DAP pathway (amino-acid biosynthesis) in Kitasatospora acidiphila.
